A KEGG organism pathway
Organism: Bradyrhizobium dasycarpae (Prokaryotes > Bacteria > Alphaproteobacteria > Bradyrhizobium)
Derived from the reference map by orthology, which does not show that the pathway is active here.
Only part of this genome's gene assignments is listed here.

Genes:
ftsA (ACETMP_30875): cell division protein FtsA [K03590]
cpdR (ACETMP_18870): two-component system, cell cycle response regulator CpdR [K13589]

Name of this pathway: Cell cycle - Caulobacter - Bradyrhizobium dasycarpae
KEGG pathway bdy04112
Class: Cellular Processes > Cell growth and death
